Organism: Neisseria arctica. Proteins placed by automatic annotation (unreviewed entries).

Sub-pathway: 2-hydroxy-3-oxobutyl phosphate from D-ribulose 5-phosphate
Step 1 of 1: 3,4-dihydroxy-2-butanone-4-phosphate synthase (EC 4.1.99.12). Genes: ribB (PL75_01860, A0A0J0YUA0)
  D-ribulose 5-phosphate = (2S)-2-hydroxy-3-oxobutyl phosphate + formate + H(+) [RHEA:18457]

Sub-pathway: 5-amino-6-(D-ribitylamino)uracil from GTP
Step 1 of 4: GTP cyclohydrolase II (EC 3.5.4.25). Genes: ribA (PL75_04020, A0A0J0YTE6)
  GTP + 4 H2O = 2,5-diamino-6-hydroxy-4-(5-phosphoribosylamino)-pyrimidine + formate + 2 phosphate + 3 H(+) [RHEA:23704]
Step 2 of 4: diaminohydroxyphosphoribosylaminopyrimidine deaminase (EC 3.5.4.26); 5-amino-6-(5-phosphoribosylamino)uracil reductase (EC 1.1.1.193). Genes: PL75_00455 (A0A0J1C676)
  2,5-diamino-6-hydroxy-4-(5-phosphoribosylamino)-pyrimidine + H2O + H(+) = 5-amino-6-(5-phospho-D-ribosylamino)uracil + NH4(+) [RHEA:21868]
  5-amino-6-(5-phospho-D-ribitylamino)uracil + NADP(+) = 5-amino-6-(5-phospho-D-ribosylamino)uracil + NADPH + H(+) [RHEA:17845]

Sub-pathway: riboflavin from 2-hydroxy-3-oxobutyl phosphate and 5-amino-6-(D-ribitylamino)uracil
Step 1 of 2: 6,7-dimethyl-8-ribityllumazine synthase (EC 2.5.1.78). Genes: ribH (PL75_01880, A0A0J0YUD0)
  (2S)-2-hydroxy-3-oxobutyl phosphate + 5-amino-6-(D-ribitylamino)uracil = 6,7-dimethyl-8-(1-D-ribityl)lumazine + phosphate + 2 H2O + H(+) [RHEA:26152]

Pathway: riboflavin biosynthesis (cofactor biosynthesis) in Neisseria arctica.
